Glutathione biosynthesis in Streptococcus australis ATCC 700641

Class: Sulfur metabolism. Proteins placed by automatic annotation (unreviewed entries).

Sub-pathway: glutathione from L-cysteine and L-glutamate
Step 1 of 2: glutamate--cysteine ligase (EC 6.3.2.2); glutathione synthase (EC 6.3.2.3). Genes: gshAB (HMPREF9421_0539, E7S903)
  L-cysteine + L-glutamate + ATP = gamma-L-glutamyl-L-cysteine + ADP + phosphate + H(+) [RHEA:13285]
  gamma-L-glutamyl-L-cysteine + glycine + ATP = glutathione + ADP + phosphate + H(+) [RHEA:13557]
